Path2Models BMID000000140638: Taurine and hypotaurine metabolism
Organism: Nematostella vectensis
5 reactions and 16 genes.
The model assigns no subsystems; reactions are grouped by the KEGG pathway of their KEGG reaction, so a group may be only a fragment of its pathway. Arrows are two-way because the pipeline did not curate directions.

reaction | equation | compartment | EC | gene rule | PMID
MNXR32818_i: L-glutamate:NAD+ oxidoreductase (deaminating) | H2O + NAD(+) + L-glutamate ⇌ H(+) + NADH(2-) + NH4(+) + 2-oxoglutarate | intracellular | 1.4.1.2, 1.4.1.3, 1.4.1.4 | NEMVE_v1g169502 or NEMVE_v1g243194 or NEMVE_v1g168875 | -
MNXR621_i: L-Alanine:NAD+ oxidoreductase (deaminating) | H2O + L-alanine zwitterion + NAD(+) ⇌ H(+) + NADH(2-) + NH4(+) + pyruvate | intracellular | 1.4.1.1 | NEMVE_v1g112567 or NEMVE_v1g214753 or NEMVE_v1g236165 | -
MNXR1352_i: L-Cysteine:oxygen oxidoreductase | H(+) + 3-sulfino-L-alanine ⇌ dioxygen + L-cysteine zwitterion | intracellular | 1.13.11.20 | NEMVE_v1g107308 | -
MNXR1342_i: Cysteamine:oxygen oxidoreductase | H(+) + hypotaurine zwitterion ⇌ cysteaminium + dioxygen | intracellular | 1.13.11.19 | NEMVE_v1g245692 | -
MNXR59275_i: (5-L-glutamyl)-peptide:taurine 5-glutamyltransferase | taurine + (5-L-Glutamyl)-peptide ⇌ a peptide + 5-Glutamyl-taurine | intracellular | 2.3.2.2 | NEMVE_v1g100407 or NEMVE_v1g112072 or NEMVE_v1g129931 or NEMVE_v1g163167 or NEMVE_v1g169538 or NEMVE_v1g189103 or NEMVE_v1g202733 or NEMVE_v1g83635 | -